# Starch and sucrose metabolism - Theileria equi
KEGG pathway beq00500
Organism: Theileria equi (Eukaryotes > Protists > Alveolates > Apicomplexans)
Genes are placed on KEGG's reference pathway by orthology. The organism may not use every step.
Class: Metabolism > Carbohydrate metabolism

Reactions
* D-Glucose => D-Glucose 6-phosphate. ATP + D-Glucose <=> ADP + D-Glucose 6-phosphate (R00299, EC 2.7.1.1). Catalysed by hexokinase: BEWA_001960, BEWA_034110.
* D-Glucose 6-phosphate <=> D-Fructose 6-phosphate (R00771, EC 5.3.1.9). Catalysed by glucose-6-phosphate isomerase: BEWA_014640.
* UDP-glucose + D-Glucose 6-phosphate => alpha,alpha'-Trehalose 6-phosphate. UDP-glucose + alpha-D-Glucose 6-phosphate <=> UDP + alpha,alpha'-Trehalose 6-phosphate (R02737, EC 2.4.1.15). Catalysed by trehalose 6-phosphate synthase/phosphatase: BEWA_045260.
* alpha,alpha'-Trehalose 6-phosphate => alpha,alpha-Trehalose. alpha,alpha'-Trehalose 6-phosphate + H2O <=> alpha,alpha-Trehalose + Orthophosphate (R02778, EC 3.1.3.12). Catalysed by trehalose 6-phosphate synthase/phosphatase: BEWA_045260.
* D-Fructose => D-Fructose 6-phosphate. ATP + D-Fructose <=> ADP + D-Fructose 6-phosphate (R00760, EC 2.7.1.1). Catalysed by hexokinase: BEWA_001960, BEWA_034110.
